KBase model GCF_000026105.1: Folate biosynthesis
Organism: Pseudomonas entomophila L48
15 reactions and 10 genes.
The model file names no subsystems; reactions are grouped by the subsystem or pathway that their identifiers have in BiGG, VMH, KEGG or MetaCyc, so a group may be only a fragment of its pathway.

1. 5,6,7,8-tetrahydrobiopterin:NAD+ oxidoreductase (rxn01313_c0), EC 1.5.1.34, 1.6.99.7
   NADH + H+ + Dihydrobiopterin <-> NAD + Tetrahydrobiopterin  (cytosol)
   Genes: nfsB
   KEGG R01793

2. 5,6,7,8-tetrahydrobiopterin:NADP+ oxidoreductase (rxn01314_c0), EC 1.5.1.34
   NADPH + H+ + Dihydrobiopterin <-> NADP + Tetrahydrobiopterin  (cytosol)
   Genes: nfsB
   KEGG R01794

3. chorismate:L-glutamine aminotransferase (rxn01257_c0), EC 2.6.1.85
   L-Glutamine + Chorismate <-> L-Glutamate + ADC  (cytosol)
   Genes: PSEEN_RS02055 or PSEEN_RS02055 or pabB
   KEGG R01716

4. 7,8-dihydropteroate:L-glutamate ligase (ADP-forming) (rxn01603_c0), EC 6.3.2.12, 6.3.2.17
   ATP + L-Glutamate + Dihydropteroate -> ADP + Phosphate + H+ + Dihydrofolate  (cytosol)
   Genes: folC
   KEGG R02237

5. Tetrahydrofolate:L-glutamate gamma-ligase (ADP-forming) (rxn00689_c0), EC 6.3.2.17
   ATP + L-Glutamate + Tetrahydrofolate -> ADP + Phosphate + H+ + THF-L-glutamate  (cytosol)
   Genes: folC
   KEGG R00942

6. 4-amino-4-deoxychorismate pyruvate-lyase (rxn03841_c0), EC 4.1.3.38
   ADC -> Pyruvate + H+ + ABEE  (cytosol)
   Genes: pabC
   KEGG R05553

7. 2-amino-4-hydroxy-6-hydroxymethyl-7,8-dihydropteridine-diphosphate:4-aminobenzoate 2-amino-4-hydroxydihydropteridine-6-methenyltransferase (rxn02201_c0), EC 2.5.1.15
   ABEE + 2-Amino-4-hydroxy-6-hydroxymethyl-7-8-dihydropteridinediphosphate -> PPi + H+ + Dihydropteroate  (cytosol)
   Genes: folP
   KEGG R03067

8. 2-amino-4-hydroxy-6-hydroxymethyl-7,8-dihydropteridine:4-aminobenzoate 2-amino-4-hydroxydihydropteridine-6-methenyltransferase (rxn02200_c0), EC 2.5.1.15
   ABEE + 6-hydroxymethyl dihydropterin <-> H2O + Dihydropteroate  (cytosol)
   Genes: folP
   KEGG R03066

9. GTP 8,9-hydrolase (rxn00302_c0), EC 3.5.4.16
   H2O + GTP -> Formamidopyrimidine nucleoside triphosphate  (cytosol)
   Genes: (folE and folE) or folE2
   KEGG R00428

10. formamidopyrimidine nucleoside triphosphate amidohydrolase (rxn03419_c0), EC 3.5.4.16
   H2O + Formamidopyrimidine nucleoside triphosphate <-> Formate + H+ + 2,5-Diaminopyrimidine nucleoside triphosphate  (cytosol)
   Genes: (folE and folE) or folE2
   KEGG R05046

11. 2,5-Diaminopyrimidine nucleoside triphosphate mutase (rxn03421_c0), EC 3.5.4.16
   2,5-Diaminopyrimidine nucleoside triphosphate <-> 2,5-Diamino-6-(5'-triphosphoryl-3',4'-trihydroxy-2'-oxopentyl)- amino-4-oxopyrimidine  (cytosol)
   Genes: (folE and folE) or folE2
   KEGG R05048

12. 2-Amino-4-hydroxy-6-(erythro-1,2,3-trihydroxypropyl) dihydropteridine triphosphate hydrolase (rxn03174_c0), EC 3.5.4.16
   2,5-Diamino-6-(5'-triphosphoryl-3',4'-trihydroxy-2'-oxopentyl)- amino-4-oxopyrimidine -> H2O + 7,8-Dihydroneopterin 3'-triphosphate  (cytosol)
   Genes: (folE and folE) or folE2
   KEGG R04639

13. 2-Amino-4-hydroxy-6-(erythro-1,2,3-trihydroxypropyl) dihydropteridine triphosphate phosphohydrolase (alkaline optimum) (rxn03167_c0), EC 3.1.3.1
   3 H2O + 7,8-Dihydroneopterin 3'-triphosphate -> 3 Phosphate + 3 H+ + Dihydroneopterin  (cytosol)
   KEGG R04620

14. 2-amino-4-hydroxy-6-(D-erythro-1,2,3-trihydroxypropyl)-7,8-dihydropteridine glycolaldehyde-lyase (rxn02504_c0), EC 4.1.2.25
   Dihydroneopterin <-> Glycolaldehyde + 6-hydroxymethyl dihydropterin  (cytosol)
   Genes: folB
   KEGG R03504

15. ATP:2-amino-4-hydroxy-6-hydroxymethyl-7,8-dihydropteridine 6'-pyrophosphotransferase (rxn02503_c0), EC 2.7.6.3
   ATP + 6-hydroxymethyl dihydropterin <-> AMP + H+ + 2-Amino-4-hydroxy-6-hydroxymethyl-7-8-dihydropteridinediphosphate  (cytosol)
   Genes: folK and folK
   KEGG R03503

Genes: folP, folB, folE, folE2, folK, nfsB, pabC, PSEEN_RS02055, pabB, folC